Clusters of the STRING functional association network
Organism: Ovis aries

ESC/E(Z) complex: EED, JARID2, SUZ12, EZH2, AEBP2
Transcriptional Regulation by E2F6: EHMT1, PCGF6, EHMT2, W5PRV2_SHEEP, E2F6, W5Q5M6_SHEEP, L3MBTL2, YAF2, MGA, MAX
Mixed, incl. Yaf2/RYBP C-terminal binding motif, and Zinc finger, FCS-type: PCGF6, E2F6, W5Q5M6_SHEEP, L3MBTL2, YAF2
Inactivation of X chromosome by genomic imprinting, and Autism susceptibility gene 2 protein: FBRS, AUTS2, PCGF5, W5Q4W2_SHEEP, PCGF3
Chromo shadow domain, and Mos1 transposase, HTH domain: CBX1, W5PBL9_SHEEP, SOSTDC1, EMSY, W5PTW7_SHEEP
Mixed, incl. Tantalus-like, and crotonyl-CoA hydratase activity: CDYL, MBTD1, W5NZ78_SHEEP, PRR14, SMCHD1, MIER1
Mixed, incl. Histone H3-K9 demethylation, and C5HC2 zinc finger: KDM4A, SETBP1, C14H16orf87, ARID5B, PHF8, PHF2, MYC, KDM4B, KDM5A, PHF6, KDM7A, ZNF41, KDM3B, SH2B3, KDM5B, KDM3A, ETV6
Histone H3-K9 demethylation, and C5HC2 zinc finger: KDM4A, C14H16orf87, ARID5B, PHF2, MYC, KDM4B, KDM5A, KDM7A, KDM3B, KDM5B, KDM3A
Histone H3-K9 demethylation: KDM4A, KDM5A, KDM7A, KDM3B, KDM3A
Ribosomal protein S27, and Ribosomal protein S15P: W5NQC0_SHEEP, W5NSH5_SHEEP, W5PE93_SHEEP, LOC101119090, RPS27L
Mixed, incl. Response to interleukin-3, and Regulation of ribosomal DNA heterochromatin assembly: SETBP1, PHF8, PHF6, ZNF41, SH2B3, ETV6
Mixed, incl. Ino80 complex, and PR-DUB complex: ACTR5, YY1, W5NUE0_SHEEP, W5NXY9_SHEEP, W5NYB2_SHEEP, TFPT, FOXK1, ASXL1, ZFP42, INO80E, BAP1, INO80C, MBD6, MBD5, KDM1B, INO80B, NFRKB, ACTR8, FOXK2, W5Q5X7_SHEEP, LOC101111440, ASXL2, INO80D, MCRS1, W5QCX1_SHEEP, INO80, W5QH22_SHEEP
Ino80 complex, and Keratin type II head: ACTR5, YY1, W5NXY9_SHEEP, W5NYB2_SHEEP, TFPT, ZFP42, INO80E, INO80C, INO80B, NFRKB, ACTR8, W5Q5X7_SHEEP, LOC101111440, INO80D, MCRS1, INO80
Ino80 complex: ACTR5, YY1, TFPT, INO80E, INO80C, INO80B, NFRKB, ACTR8, INO80D, MCRS1, INO80
Ino80 complex: ACTR5, TFPT, INO80E, INO80C, NFRKB, ACTR8
PR-DUB complex, and Methyl-CpG-binding domain protein 5/6: BAP1, MBD5, KDM1B, FOXK2, ASXL2
Mixed, incl. Methylosome, and RUNX1 regulates estrogen receptor mediated transcription: EIF1AD, CBFB, PRMT7, DDAH2, CLNS1A, PRMT3, PRMT8, SETD7, PRMT1, RUNX1, W5Q1N5_SHEEP, W5Q4Q1_SHEEP, RIOK1, CTCFL, PRMT5, WDR77, W5QHQ6_SHEEP
Protein-arginine omega-N monomethyltransferase activity, and RUNX1 regulates estrogen receptor mediated transcription: CBFB, DDAH2, PRMT8, PRMT1, RUNX1, W5QHQ6_SHEEP
Mixed, incl. ICln, and RIO-like kinase: EIF1AD, CLNS1A, W5Q4Q1_SHEEP, RIOK1, PRMT5, WDR77
SWI/SNF complex, and DPF1-3, N-terminal domain: DPF3, BCL11B, SKIDA1, NHSL1, BCL11A, PBRM1, SMARCC1, ZBTB7B, SS18L2, SMARCD3, W5P1G2_SHEEP, PTCRA, ARID1B, ARID1A, PHF10, DPF1, SMCP, SS18, DNTT, BCL7C, W5PJF9_SHEEP, SMARCC2, FSD1, BICRA, BCL7A, BCL7B, MARK1, SMARCB1, SMARCA2, SMARCD2, DPF2, SS18L1, SMARCE1, SATB1, BRD9, ACTL6B, BRD7, SMARCA4, SMARCD1, ENSOARP00000019992, ARID2, FAM161A, ACTL6A
SWI/SNF complex, and DPF1-3, N-terminal domain: DPF3, SKIDA1, NHSL1, PBRM1, SMARCC1, SS18L2, SMARCD3, W5P1G2_SHEEP, ARID1B, ARID1A, PHF10, DPF1, SMCP, SS18, BCL7C, W5PJF9_SHEEP, SMARCC2, FSD1, BICRA, BCL7A, BCL7B, MARK1, SMARCB1, SMARCA2, SMARCD2, DPF2, SS18L1, SMARCE1, BRD9, ACTL6B, BRD7, SMARCA4, SMARCD1, ENSOARP00000019992, ARID2, FAM161A, ACTL6A
SWI/SNF complex, and DPF1-3, N-terminal domain: DPF3, NHSL1, PBRM1, SMARCC1, SS18L2, SMARCD3, ARID1B, ARID1A, PHF10, DPF1, SS18, BCL7C, SMARCC2, FSD1, BICRA, BCL7A, BCL7B, MARK1, SMARCB1, SMARCA2, SMARCD2, DPF2, SS18L1, SMARCE1, BRD9, ACTL6B, BRD7, SMARCA4, SMARCD1, ENSOARP00000019992, ARID2, ACTL6A
SWI/SNF complex, and DPF1-3, N-terminal domain: DPF3, PBRM1, SMARCC1, SMARCD3, ARID1B, ARID1A, PHF10, DPF1, SS18, BCL7C, SMARCC2, BCL7B, SMARCB1, SMARCA2, SMARCD2, DPF2, SS18L1, SMARCE1, BRD9, ACTL6B, BRD7, SMARCA4, SMARCD1, ARID2, ACTL6A
nBAF complex, and SWI/SNF complex: DPF3, PBRM1, SMARCC1, ARID1B, ARID1A, PHF10, SMARCC2, SMARCB1, SMARCA2, SMARCD2, SMARCE1, ACTL6B, BRD7, SMARCA4, SMARCD1, ARID2, ACTL6A
npBAF complex, and RSC-type complex: PBRM1, PHF10, SMARCC2, SMARCB1, SMARCA2, SMARCE1, BRD7, SMARCA4, SMARCD1, ARID2
npBAF complex: SMARCC2, SMARCB1, SMARCE1, SMARCA4, SMARCD1
Mixed, incl. Negative regulation of thymocyte apoptotic process, and DNA polymerase X family: BCL11B, BCL11A, ZBTB7B, PTCRA, DNTT, SATB1
Mixed, incl. Zinc finger, UBR-type, and Bromodomain, conserved site: UBR3, UBR2, ASH1L, SETD2, HECTD1, PHIP, RSF1, C11H17orf49, BRWD1, UBR4, HACE1, PHF3, ARHGAP12, RC3H2, MORF4L1, ZBTB41, BPTF, W5Q3Q0_SHEEP, UBR5, ATAD2B, CHD9, CEP350, W5QCT5_SHEEP, USP34, KCMF1, UBR1, TRIP12
Mixed, incl. Bromodomain, conserved site, and AWS domain: ASH1L, SETD2, PHIP, RSF1, C11H17orf49, BRWD1, PHF3, ARHGAP12, RC3H2, MORF4L1, ZBTB41, BPTF, ATAD2B, CHD9, CEP350, USP34
Mixed, incl. AWS domain, and WSTF, HB1, Itc1p, MBD9 motif 1: ASH1L, SETD2, RSF1, C11H17orf49, MORF4L1, BPTF, USP34
Mixed, incl. Roquin II, and ATPase family AAA domain-containing protein ATAD2-like: PHIP, BRWD1, RC3H2, ATAD2B, CEP350
Zinc finger, UBR-type, and E3 ubiquitin-protein ligase HECTD1/TRIP12-like: UBR3, UBR2, HECTD1, UBR4, HACE1, W5Q3Q0_SHEEP, UBR5, W5QCT5_SHEEP, KCMF1, UBR1, TRIP12
E3 ubiquitin-protein ligase UBR1-like, and E3 ubiquitin-protein ligase HECTD1/TRIP12-like: UBR3, UBR2, HECTD1, UBR5, UBR1, TRIP12
RNA Polymerase II Promoter Escape: TAF7L, TAF12, GTF2A1, TAF8, GTF2H3, TAF5, GTF2H5, STON1, TBP, LOC101118051, W5P6K5_SHEEP, CDK7, W5P6W2_SHEEP, GTF2F1, W5PA77_SHEEP, TAF4B, GTF2F2, CDK20, GTF2H1, ERCC2, GTF2E2, W5PMA1_SHEEP, GTF2H4, TAF11, LOC101104431, TAF3, TAF7, C11orf88, W5PXJ2_SHEEP, TBPL1, TAF4, GTF2B, CCNH, TAF2, ERCC3, SP1, TAF1, TAF10, TAF6, TAF9B, TAF13, GTF2E1, W5QGC2_SHEEP, GTF2A2, MNAT1
Transcription factor TFIID complex, and Transcription factor TFIIH core complex: TAF7L, TAF12, GTF2A1, TAF8, GTF2H3, TAF5, GTF2H5, STON1, LOC101118051, CDK7, W5P6W2_SHEEP, GTF2F1, W5PA77_SHEEP, TAF4B, GTF2F2, GTF2H1, ERCC2, GTF2E2, W5PMA1_SHEEP, GTF2H4, TAF11, LOC101104431, TAF3, TAF7, W5PXJ2_SHEEP, TBPL1, TAF4, GTF2B, CCNH, TAF2, ERCC3, TAF1, TAF10, TAF6, TAF9B, TAF13, GTF2E1, W5QGC2_SHEEP, GTF2A2, MNAT1
Transcription factor TFIIH core complex, and Transcription factor TFIIA complex: GTF2A1, GTF2H3, GTF2H5, LOC101118051, CDK7, GTF2F1, GTF2F2, GTF2H1, ERCC2, GTF2E2, GTF2H4, TBPL1, GTF2B, CCNH, ERCC3, GTF2E1, GTF2A2, MNAT1
Transcription factor TFIIH core complex: GTF2H3, GTF2H5, LOC101118051, CDK7, GTF2H1, ERCC2, GTF2E2, GTF2H4, CCNH, ERCC3, GTF2E1, MNAT1
Transcription factor TFIIH core complex: GTF2H3, LOC101118051, GTF2H1, ERCC2, GTF2H4, ERCC3
RNA polymerase II preinitiation complex assembly: TAF12, TAF8, TAF5, TAF4B, TAF11, LOC101104431, TAF3, TAF7, TAF4, TAF2, TAF1, TAF10, TAF6, TAF9B, TAF13
Transcription factor TFTC complex, and Zinc knuckle: TAF12, TAF5, TAF3, TAF4, TAF2, TAF1, TAF10, TAF6, TAF9B, TAF13
